L-alanine degradation via dehydrogenase pathway in Staphylococcus massiliensis S46

Class: Amino-acid degradation. Proteins placed by automatic annotation (unreviewed entries).

Sub-pathway: NH(3) and pyruvate from L-alanine
Step 1 of 1: alanine dehydrogenase (EC 1.4.1.1). Genes: C273_01185 (K9B8V4)
  L-alanine + NAD(+) + H2O = pyruvate + NH4(+) + NADH + H(+) [RHEA:18405]
